Central Metabolism in Lentibacillus halodurans CGMCC 1 3702
Subsystem of EMBL GEMs Lentibacillus halodurans CGMCC 1 3702, a genome-scale metabolic model of Lentibacillus halodurans CGMCC 1 3702. It holds 4 reactions and 6 genes.
The model file names no subsystems; reactions are grouped by the subsystem or pathway that their identifiers have in BiGG, VMH, KEGG or MetaCyc, so a group may be only a fragment of its pathway.

- H+ + NADPH + Succinic semialdehyde <-> Gamma-hydroxybutyrate + NADP+ in the cytosol. Gamma-hydroxybutyrate dehydrogenase (NADPH) (EC 1.1.1.-, 1.1.1.), encoded by WP_090236244.1.
- Butanoyl-CoA <-> Isobutyryl-CoA in the cytosol. Isobutyryl-CoA mutase (EC 5.4.99.13), encoded by WP_090232369.1 and WP_090232371.1.
- Myo-Inositol + NAD+ -> H+ + NADH + 2-Inosose in the cytosol. Inositol 2-dehydrogenase (EC 1.1.1.18), encoded by WP_090240357.1.
- Acetoacetate + Succinyl-CoA -> Acetoacetyl-CoA + Succinate in the cytosol. 3-oxoacid CoA-transferase (Succinyl-CoA: acetoacetate) (EC 2.8.3.5), encoded by WP_090238930.1 or (WP_090238930.1 and WP_090238933.1).

Genes: WP_090236244.1, WP_090232369.1, WP_090232371.1, WP_090240357.1, WP_090238930.1, WP_090238933.1